Phytohormone action > jasmonic acid > biosynthesis > allene oxidase synthase (AOS)
Spirodela polyrhiza, MapMan bin assignment (PLAZA 5.0)

Identifier: 11.7.1.3
Parent bin: Phytohormone action > jasmonic acid > biosynthesis

Genes assigned to this bin (5):
- Spipo2G0116600
- Spipo3G0112400
- Spipo2G0116700
- Spipo2G0116500
- Spipo2G0116800
